One subsystem of EMBL GEMs filamentous cyanobacterium ESFC 1, a genome-scale metabolic model of filamentous cyanobacterium ESFC 1: 100 reactions and 11 genes.
The model file names no subsystems; reactions are grouped by the subsystem or pathway that their identifiers have in BiGG, VMH, KEGG or MetaCyc, so a group may be only a fragment of its pathway.

- Dodecanoyl-ACP (n-C12:0ACP) + H+ + Phosphate -> Acyl carrier protein + Dodecanoly-phosphate (n-C12:0) in the cytosol. Acyl-(acyl carrier protein):phosphate acyltransferase (C12:0), encoded by WP_018397698.1.
- Dodecanoly-phosphate (n-C12:0) + H2O -> Dodecanoate (n-C12:0) + 2 H+ + Phosphate in the cytosol. Acylphosphatase (C12:0), encoded by WP_018395982.1.
- 2-Acyl-sn-glycero-3-phosphoethanolamine (n-C12:0) + ATP + Dodecanoate (n-C12:0) -> AMP + Phosphatidylethanolamine (didodecanoyl, n-C12:0) + Diphosphate in the cytosol. 2-acyl-glycerophospho-ethanolamine acyltransferase (n-C12:0), encoded by WP_018396097.1.
- H+ + Myristoyl-ACP (n-C14:0ACP) + Phosphate -> Acyl carrier protein + Tetradecanoyl-phosphate (n-C14:0) in the cytosol. Acyl-(acyl carrier protein):phosphate acyltransferase (C14:0), encoded by WP_018397698.1.
- H2O + Tetradecanoyl-phosphate (n-C14:0) -> 2 H+ + Phosphate + Tetradecanoate (n-C14:0) in the cytosol. Acylphosphatase (C14:0), encoded by WP_018395982.1.
- 2-Acyl-sn-glycero-3-phosphoethanolamine (n-C14:0) + ATP + Tetradecanoate (n-C14:0) -> AMP + Phosphatidylethanolamine (ditetradecanoyl, n-C14:0) + Diphosphate in the cytosol. 2-acyl-glycerophospho-ethanolamine acyltransferase (n-C14:0), encoded by WP_018396097.1.
- H+ + Phosphate + Cis-tetradec-7-enoyl-[acyl-carrier protein] (n-C14:1) -> Acyl carrier protein + Tetradecanoyl-phosphate (n-C14:1) in the cytosol. Acyl-(acyl carrier protein):phosphate acyltransferase (C14:1), encoded by WP_018397698.1.
- H2O + Tetradecanoyl-phosphate (n-C14:1) -> 2 H+ + Phosphate + Tetradecenoate (n-C14:1) in the cytosol. Acylphosphatase (C14:1), encoded by WP_018395982.1.
- 2-Acyl-sn-glycero-3-phosphoglycerol (n-C14:1) + ATP + Tetradecenoate (n-C14:1) -> AMP + Phosphatidylglycerol (ditetradec-7-enoyl, n-C14:1) + Diphosphate in the cytosol. 2-acyl-glycerophospho-glycerol acyltransferase (n-C14:1), encoded by WP_018396097.1.
- H+ + Palmitoyl-ACP (n-C16:0ACP) + Phosphate -> Acyl carrier protein + Hexadecanoyl-phosphate (n-C16:0) in the cytosol. Acyl-(acyl carrier protein):phosphate acyltransferase (C16:0), encoded by WP_018397698.1.
- H2O + Hexadecanoyl-phosphate (n-C16:0) -> 2 H+ + Hexadecanoate (n-C16:0) + Phosphate in the cytosol. Acylphosphatase (C16:0), encoded by WP_018395982.1.
- 2-Acyl-sn-glycero-3-phosphoethanolamine (n-C16:0) + ATP + Hexadecanoate (n-C16:0) -> AMP + Phosphatidylethanolamine (dihexadecanoyl, n-C16:0) + Diphosphate in the cytosol. 2-acyl-glycerophospho-ethanolamine acyltransferase (n-C16:0) (EC 2.3.1.40), encoded by WP_018396097.1.
- H+ + Cis-hexadec-9-enoyl-[acyl-carrier protein] (n-C16:1) + Phosphate -> Acyl carrier protein + Hexadecanoyl-phosphate (n-C16:1) in the cytosol. Acyl-(acyl carrier protein):phosphate acyltransferase (C16:1), encoded by WP_018397698.1.
- H2O + Hexadecanoyl-phosphate (n-C16:1) -> 2 H+ + Hexadecenoate (n-C16:1) + Phosphate in the cytosol. Acylphosphatase (C16:1), encoded by WP_018395982.1.
- H+ + Octadecanoyl-ACP (n-C18:0ACP) + Phosphate -> Acyl carrier protein + Octadecanoyl-phosphate (n-C18:0) in the cytosol. Acyl-(acyl carrier protein):phosphate acyltransferase (C18:0), encoded by WP_018397698.1.
- H2O + Octadecanoyl-phosphate (n-C18:0) -> 2 H+ + Octadecanoate (n-C18:0) + Phosphate in the cytosol. Acylphosphatase (C18:0), encoded by WP_018395982.1.
- 2-Acyl-sn-glycero-3-phosphoethanolamine (n-C18:0) + ATP + Octadecanoate (n-C18:0) -> AMP + Phosphatidylethanolamine (dioctadecanoyl, n-C18:0) + Diphosphate in the cytosol. 2-acyl-glycerophospho-ethanolamine acyltransferase (n-C18:0) (EC 2.3.1.40), encoded by WP_018396097.1.
- H+ + Cis-octadec-11-enoyl-[acyl-carrier protein] (n-C18:1) + Phosphate -> Acyl carrier protein + Octadecanoyl-phosphate (n-C18:1) in the cytosol. Acyl-(acyl carrier protein):phosphate acyltransferase (C18:1), encoded by WP_018397698.1.
- H2O + Octadecanoyl-phosphate (n-C18:1) -> 2 H+ + Octadecenoate (n-C18:1) + Phosphate in the cytosol. Acylphosphatase (C18:1), encoded by WP_018395982.1.
- 2-Acyl-sn-glycero-3-phosphoethanolamine (n-C18:1) + ATP + Octadecenoate (n-C18:1) -> AMP + Phosphatidylethanolamine (dioctadec-11-enoyl, n-C18:1) + Diphosphate in the cytosol. 2-acyl-glycerophospho-ethanolamine acyltransferase (n-C18:1), encoded by WP_018396097.1.
- 1,2-Diacyl-sn-glycerol (ditetradec-7-enoyl, n-C14:1) + ATP -> ADP + H+ + 1,2-ditetradec-7-enoyl-sn-glycerol 3-phosphate in the cytosol. Diacylglycerol kinase (n-C14:1), encoded by WP_018400865.1.
- 1,2-Diacyl-sn-glycerol (dihexadecanoyl, n-C16:0) + ATP -> ADP + H+ + 1,2-dihexadecanoyl-sn-glycerol 3-phosphate in the cytosol. Diacylglycerol kinase (n-C16:0) (EC 2.7.1.107), encoded by WP_018400865.1.
- CTP + H+ + 1,2-dihexadecanoyl-sn-glycerol 3-phosphate -> CDP-1,2-dihexadecanoylglycerol + Diphosphate in the cytosol. CDP-diacylglycerol synthetase (n-C16:0) (EC 2.7.7.41), encoded by WP_018398310.1.
- CDP-1,2-dihexadecanoylglycerol + Glycerol 3-phosphate -> CMP + H+ + Phosphatidylglycerophosphate (dihexadecanoyl, n-C16:0) in the cytosol. Phosphatidylglycerol synthase (n-C16:0) (EC 2.7.8.5), encoded by WP_018397189.1.
- H2O + Phosphatidylglycerophosphate (dihexadecanoyl, n-C16:0) -> Phosphatidylglycerol (dihexadecanoyl, n-C16:0) + Phosphate in the cytosol. Phosphatidylglycerol phosphate phosphatase (n-C16:0) (EC 3.1.3.27), no gene assigned.
- 1,2-Diacyl-sn-glycerol (dihexadec-9-enoyl, n-C16:1) + ATP -> ADP + H+ + 1,2-dihexadec-9-enoyl-sn-glycerol 3-phosphate in the cytosol. Diacylglycerol kinase (n-C16:1), encoded by WP_018400865.1.
- CTP + H+ + 1,2-dihexadec-9-enoyl-sn-glycerol 3-phosphate -> CDP-1,2-dihexadec-9-enoylglycerol + Diphosphate in the cytosol. CDP-diacylglycerol synthetase (n-C16:1) (EC 2.7.7.41), encoded by WP_018398310.1.
- CDP-1,2-dihexadec-9-enoylglycerol + Glycerol 3-phosphate -> CMP + H+ + Phosphatidylglycerophosphate (dihexadec-9-enoyl, n-C16:1) in the cytosol. Phosphatidylglycerol synthase (n-C16:1) (EC 2.7.8.5), encoded by WP_018397189.1.
- H2O + Phosphatidylglycerophosphate (dihexadec-9-enoyl, n-C16:1) -> Phosphatidylglycerol (dihexadec-9-enoyl, n-C16:1) + Phosphate in the cytosol. Phosphatidylglycerol phosphate phosphatase (n-C16:1) (EC 3.1.3.27), no gene assigned.
- CDP-1,2-dihexadec-9-enoylglycerol + L-Serine -> CMP + H+ + Phosphatidylserine (dihexadec-9-enoyl, n-C16:1) in the cytosol. Phosphatidylserine syntase (n-C16:1) (EC 2.7.8.8), no gene assigned.
- H+ + Phosphatidylserine (dihexadec-9-enoyl, n-C16:1) -> CO2 + Phosphatidylethanolamine (dihexadec-9enoyl, n-C16:1) in the cytosol. Phosphatidylserine decarboxylase (n-C16:1) (EC 4.1.1.65), no gene assigned.
- 1,2-Diacyl-sn-glycerol (dioctadecanoyl, n-C18:0) + ATP -> ADP + H+ + 1,2-dioctadecanoyl-sn-glycerol 3-phosphate in the cytosol. Diacylglycerol kinase (n-C18:0), encoded by WP_018400865.1.
- CTP + H+ + 1,2-dioctadecanoyl-sn-glycerol 3-phosphate -> CDP-1,2-dioctadecanoylglycerol + Diphosphate in the cytosol. CDP-diacylglycerol synthetase (n-C18:0) (EC 2.7.7.41), encoded by WP_018398310.1.
- CDP-1,2-dioctadecanoylglycerol + Glycerol 3-phosphate -> CMP + H+ + Phosphatidylglycerophosphate (dioctadecanoyl, n-C18:0) in the cytosol. Phosphatidylglycerol synthase (n-C18:0) (EC 2.7.8.5), encoded by WP_018397189.1.
- H2O + Phosphatidylglycerophosphate (dioctadecanoyl, n-C18:0) -> Phosphatidylglycerol (dioctadecanoyl, n-C18:0) + Phosphate in the cytosol. Phosphatidylglycerol phosphate phosphatase (n-C18:0) (EC 3.1.3.27), no gene assigned.
- 1,2-Diacyl-sn-glycerol (dioctadec-11-enoyl, n-C18:1) + ATP -> ADP + H+ + 1,2-dioctadec-11-enoyl-sn-glycerol 3-phosphate in the cytosol. Diacylglycerol kinase (n-C18:1), encoded by WP_018400865.1.
- CTP + H+ + 1,2-dioctadec-11-enoyl-sn-glycerol 3-phosphate -> CDP-1,2-dioctadec-11-enoylglycerol + Diphosphate in the cytosol. CDP-diacylglycerol synthetase (n-C18:1) (EC 2.7.7.41), encoded by WP_018398310.1.
- CDP-1,2-dioctadec-11-enoylglycerol + Glycerol 3-phosphate -> CMP + H+ + Phosphatidylglycerophosphate (dioctadec-11-enoyl, n-C18:1) in the cytosol. Phosphatidylglycerol synthase (n-C18:1) (EC 2.7.8.5), encoded by WP_018397189.1.
- H2O + Phosphatidylglycerophosphate (dioctadec-11-enoyl, n-C18:1) -> Phosphatidylglycerol (dioctadec-11-enoyl, n-C18:1) + Phosphate in the cytosol. Phosphatidylglycerol phosphate phosphatase (n-C18:1) (EC 3.1.3.27), no gene assigned.
- 2-Acyl-sn-glycero-3-phosphoethanolamine (n-C16:1) + H2O -> Sn-Glycero-3-phosphoethanolamine + H+ + Hexadecenoate (n-C16:1) in the cytosol. Lysophospholipase L2 (2-acylglycerophosphoethanolamine, n-C16:1), no gene assigned.
- Sn-Glycero-3-phosphoethanolamine + H2O -> Ethanolamine + Glycerol 3-phosphate + H+ in the cytosol. Glycerophosphodiester phosphodiesterase (Glycerophosphoethanolamine) (EC 3.1.4.46), encoded by WP_018400380.1.
- Dodecanoyl-ACP (n-C12:0ACP) + Glycerol 3-phosphate -> 1-dodecanoyl-sn-glycerol 3-phosphate + Acyl carrier protein in the cytosol. Glycerol-3-phosphate acyltransferase (C12:0) (EC 2.3.1.15), encoded by WP_018397698.1.
- 1-dodecanoyl-sn-glycerol 3-phosphate + Dodecanoyl-ACP (n-C12:0ACP) -> Acyl carrier protein + 1,2-didodecanoyl-sn-glycerol 3-phosphate in the cytosol. 1-tetradecanoyl-sn-glycerol 3-phosphate O-acyltransferase (n-C12:0) (EC 2.3.1.51), no gene assigned.
- CTP + H+ + 1,2-didodecanoyl-sn-glycerol 3-phosphate -> CDP-1,2-didodecanoylglycerol + Diphosphate in the cytosol. CDP-diacylglycerol synthetase (n-C12:0) (EC 2.7.7.41), no gene assigned.
- CDP-1,2-didodecanoylglycerol + Glycerol 3-phosphate -> CMP + H+ + Phosphatidylglycerophosphate (didodecanoyl, n-C12:0) in the cytosol. Phosphatidylglycerol synthase (n-C12:0) (EC 2.7.8.5), no gene assigned.
- H2O + Phosphatidylglycerophosphate (didodecanoyl, n-C12:0) -> Phosphatidylglycerol (didodecanoyl, n-C12:0) + Phosphate in the cytosol. Phosphatidylglycerol phosphate phosphatase (n-C14:0) (EC 3.1.3.27), no gene assigned.
- Glycerol 3-phosphate + Myristoyl-ACP (n-C14:0ACP) -> 1-tetradecanoyl-sn-glycerol 3-phosphate + Acyl carrier protein in the cytosol. Glycerol-3-phosphate acyltransferase (C14:0) (EC 2.3.1.15), encoded by WP_018397698.1.
- 1-tetradecanoyl-sn-glycerol 3-phosphate + Myristoyl-ACP (n-C14:0ACP) -> Acyl carrier protein + 1,2-ditetradecanoyl-sn-glycerol 3-phosphate in the cytosol. 1-tetradecanoyl-sn-glycerol 3-phosphate O-acyltransferase (n-C14:0) (EC 2.3.1.51), no gene assigned.
- CTP + H+ + 1,2-ditetradecanoyl-sn-glycerol 3-phosphate -> CDP-1,2-ditetradecanoylglycerol + Diphosphate in the cytosol. CDP-diacylglycerol synthetase (n-C14:0) (EC 2.7.7.41), no gene assigned.
- CDP-1,2-ditetradecanoylglycerol + Glycerol 3-phosphate -> CMP + H+ + Phosphatidylglycerophosphate (ditetradecanoyl, n-C14:0) in the cytosol. Phosphatidylglycerol synthase (n-C14:0), no gene assigned.
- H2O + Phosphatidylglycerophosphate (ditetradecanoyl, n-C14:0) -> Phosphatidylglycerol (ditetradecanoyl, n-C14:0) + Phosphate in the cytosol. Phosphatidylglycerol phosphate phosphatase (n-C14:0), no gene assigned.
- Glycerol 3-phosphate + Palmitoyl-ACP (n-C16:0ACP) -> 1-hexadecanoyl-sn-glycerol 3-phosphate + Acyl carrier protein in the cytosol. Glycerol-3-phosphate acyltransferase (C16:0) (EC 2.3.1.15), encoded by WP_018397698.1 or WP_018400501.1.
- 1-hexadecanoyl-sn-glycerol 3-phosphate + Palmitoyl-ACP (n-C16:0ACP) -> Acyl carrier protein + 1,2-dihexadecanoyl-sn-glycerol 3-phosphate in the cytosol. 1-hexadecanoyl-sn-glycerol 3-phosphate O-acyltransferase (n-C16:0) (EC 2.3.1.51), encoded by WP_018396380.1.
- Glycerol 3-phosphate + Cis-hexadec-9-enoyl-[acyl-carrier protein] (n-C16:1) -> 1-hexadec-9-enoyl-sn-glycerol 3-phosphate + Acyl carrier protein in the cytosol. Glycerol-3-phosphate acyltransferase (C16:1) (EC 2.3.1.15), encoded by WP_018397698.1 or WP_018400501.1.
- 1-hexadec-9-enoyl-sn-glycerol 3-phosphate + Cis-hexadec-9-enoyl-[acyl-carrier protein] (n-C16:1) -> Acyl carrier protein + 1,2-dihexadec-9-enoyl-sn-glycerol 3-phosphate in the cytosol. 1-hexadec-7-enoyl-sn-glycerol 3-phosphate O-acyltransferase (n-C16:1) (EC 2.3.1.51), encoded by WP_018396380.1.
- Glycerol 3-phosphate + Octadecanoyl-ACP (n-C18:0ACP) -> 1-octadecanoyl-sn-glycerol 3-phosphate + Acyl carrier protein in the cytosol. Glycerol-3-phosphate acyltransferase (C18:0) (EC 2.3.1.15), encoded by WP_018397698.1 or WP_018400501.1.
- 1-octadecanoyl-sn-glycerol 3-phosphate + Octadecanoyl-ACP (n-C18:0ACP) -> Acyl carrier protein + 1,2-dioctadecanoyl-sn-glycerol 3-phosphate in the cytosol. 1-octadecanoyl-sn-glycerol 3-phosphate O-acyltransferase (n-C18:0) (EC 2.3.1.51), encoded by WP_018396380.1.
- Glycerol 3-phosphate + Cis-octadec-11-enoyl-[acyl-carrier protein] (n-C18:1) -> 1-octadec-11-enoyl-sn-glycerol 3-phosphate + Acyl carrier protein in the cytosol. Glycerol-3-phosphate acyltransferase (C18:1) (EC 2.3.1.15), encoded by WP_018397698.1 or WP_018400501.1.
- 1-octadec-11-enoyl-sn-glycerol 3-phosphate + Cis-octadec-11-enoyl-[acyl-carrier protein] (n-C18:1) -> Acyl carrier protein + 1,2-dioctadec-11-enoyl-sn-glycerol 3-phosphate in the cytosol. 1-octadec-7-enoyl-sn-glycerol 3-phosphate O-acyltransferase (n-C18:1) (EC 2.3.1.51), encoded by WP_018396380.1.
- Glycerol 3-phosphate + Nicotinamide adenine dinucleotide <-> Dihydroxyacetone phosphate + H+ + Nicotinamide adenine dinucleotide - reduced in the cytosol. Glycerol-3-phosphate dehydrogenase (NAD) (EC 1.1.1.94), encoded by WP_018398144.1.
- 2-Acyl-sn-glycero-3-phosphoglycerol (n-C16:0) + H2O -> Glycerophosphoglycerol + H+ + Hexadecanoate (n-C16:0) in the cytosol. Lysophospholipase L2 (2-acylglycerophosphoglycerol, n-C16:0), no gene assigned.
- Glycerophosphoglycerol + H2O -> Glycerol + Glycerol 3-phosphate + H+ in the cytosol. Glycerophosphodiester phosphodiesterase (Glycerophosphoglycerol) (EC 3.1.4.46), encoded by WP_018400380.1.
- 2-Acyl-sn-glycero-3-phosphoglycerol (n-C18:0) + H2O -> Glycerophosphoglycerol + H+ + Octadecanoate (n-C18:0) in the cytosol. Lysophospholipase L2 (2-acylglycerophosphoglycerol, n-C18:0), no gene assigned.
- 2-Acyl-sn-glycero-3-phosphoglycerol (n-C18:1) + H2O -> Glycerophosphoglycerol + H+ + Octadecenoate (n-C18:1) in the cytosol. Lysophospholipase L2 (2-acylglycerophosphoglycerol, n-C18:1), no gene assigned.
- H2O + 1,2-ditetradec-7-enoyl-sn-glycerol 3-phosphate -> 1,2-Diacyl-sn-glycerol (ditetradec-7-enoyl, n-C14:1) + Phosphate in the periplasm. Phosphatidate phosphatase (periplasmic, n-C14:1), no gene assigned.
- H2O + Phosphatidylglycerophosphate (dihexadecanoyl, n-C16:0) -> Phosphatidylglycerol (dihexadecanoyl, n-C16:0) + Phosphate in the periplasm. Phosphatidylglycerol phosphate phosphatase (periplasm, n-C16:0) (EC 3.1.3.27), no gene assigned.
- 2 Phosphatidylglycerol (dihexadecanoyl, n-C16:0) <-> Cardiolipin (tetrahexadecanoyl, n-C16:0) + Glycerol in the periplasm. Cardiolipin synthase (periplasmic, n-C16:0), encoded by WP_018397403.1.
- Cardiolipin (tetrahexadecanoyl, n-C16:0) + H2O -> H+ + 1,2-dihexadecanoyl-sn-glycerol 3-phosphate + Phosphatidylglycerol (dihexadecanoyl, n-C16:0) in the periplasm. Cardiolipin hydrolase (periplasm, n-C16:0), no gene assigned.
- H2O + 1,2-dihexadecanoyl-sn-glycerol 3-phosphate -> 1,2-Diacyl-sn-glycerol (dihexadecanoyl, n-C16:0) + Phosphate in the periplasm. Phosphatidate phosphatase (periplasmic, n-C16:0) (EC 3.1.3.4), no gene assigned.
- H2O + Phosphatidylglycerol (dihexadecanoyl, n-C16:0) -> 2-Acyl-sn-glycero-3-phosphoglycerol (n-C16:0) + H+ + Hexadecanoate (n-C16:0) in the periplasm. Phospholipase A1 (phosphatidylglycerol, n-C16:0) (periplasm), no gene assigned.
- 2 Phosphatidylglycerol (didodecanoyl, n-C12:0) <-> Cardiolipin (tetradodecanoyl, n-C12:0) + Glycerol in the periplasm. Cardiolipin synthase (periplasmic, n-C12:0), encoded by WP_018397403.1.
- Cardiolipin (tetradodecanoyl, n-C12:0) + H2O -> H+ + 1,2-didodecanoyl-sn-glycerol 3-phosphate + Phosphatidylglycerol (didodecanoyl, n-C12:0) in the periplasm. Cardiolipin hydrolase (periplasm, n-C12:0), no gene assigned.
- H2O + 1,2-didodecanoyl-sn-glycerol 3-phosphate -> 1-dodecanoyl-sn-glycerol 3-phosphate + Dodecanoate (n-C12:0) + H+ in the periplasm. Phospholipase A2 (phosphatidate, n-C12:0) (periplasm) (EC 3.1.1.4), no gene assigned.
- 1-dodecanoyl-sn-glycerol 3-phosphate + H2O -> Dodecanoate (n-C12:0) + Glycerol 3-phosphate + H+ in the periplasm. Lysophospholipase L1 (2-acylglycerophosphotidate, n-C12:0) (periplasm) (EC 3.1.1.5), no gene assigned.
- 2 Phosphatidylglycerol (ditetradecanoyl, n-C14:0) <-> Cardiolipin (tetratetradecanoyl, n-C14:0) + Glycerol in the periplasm. Cardiolipin synthase (periplasmic, n-C14:0), encoded by WP_018397403.1.
- Cardiolipin (tetratetradecanoyl, n-C14:0) + H2O -> H+ + 1,2-ditetradecanoyl-sn-glycerol 3-phosphate + Phosphatidylglycerol (ditetradecanoyl, n-C14:0) in the periplasm. Cardiolipin hydrolase (periplasm, n-C14:0), no gene assigned.
- H2O + 1,2-ditetradecanoyl-sn-glycerol 3-phosphate -> 1-tetradecanoyl-sn-glycerol 3-phosphate + H+ + Tetradecanoate (n-C14:0) in the periplasm. Phospholipase A2 (phosphatidate, n-C14:0) (periplasm) (EC 3.1.1.4), no gene assigned.
- 1-tetradecanoyl-sn-glycerol 3-phosphate + H2O -> Glycerol 3-phosphate + H+ + Tetradecanoate (n-C14:0) in the periplasm. Lysophospholipase L1 (2-acylglycerophosphotidate, n-C14:0) (periplasm) (EC 3.1.1.5), no gene assigned.
- 2 Phosphatidylglycerol (dihexadec-9-enoyl, n-C16:1) <-> Cardiolipin (tetrahexadec-9-enoyl, n-C16:1) + Glycerol in the periplasm. Cardiolipin synthase (periplasmic, n-C16:1), encoded by WP_018397403.1.
- Cardiolipin (tetrahexadec-9-enoyl, n-C16:1) + H2O -> H+ + 1,2-dihexadec-9-enoyl-sn-glycerol 3-phosphate + Phosphatidylglycerol (dihexadec-9-enoyl, n-C16:1) in the periplasm. Cardiolipin hydrolase (periplasm, n-C16:1), no gene assigned.
- H2O + 1,2-dihexadec-9-enoyl-sn-glycerol 3-phosphate -> 1,2-Diacyl-sn-glycerol (dihexadec-9-enoyl, n-C16:1) + Phosphate in the periplasm. Phosphatidate phosphatase (periplasmic, n-C16:1), no gene assigned.
- 2 Phosphatidylglycerol (dioctadecanoyl, n-C18:0) <-> Cardiolipin (tetraoctadecanoyl, n-C18:0) + Glycerol in the periplasm. Cardiolipin synthase (periplasmic, n-C18:0), encoded by WP_018397403.1.
- Cardiolipin (tetraoctadecanoyl, n-C18:0) + H2O -> H+ + 1,2-dioctadecanoyl-sn-glycerol 3-phosphate + Phosphatidylglycerol (dioctadecanoyl, n-C18:0) in the periplasm. Cardiolipin hydrolase (periplasm, n-C18:0), no gene assigned.
- H2O + 1,2-dioctadecanoyl-sn-glycerol 3-phosphate -> 1,2-Diacyl-sn-glycerol (dioctadecanoyl, n-C18:0) + Phosphate in the periplasm. Phosphatidate phosphatase (periplasmic, n-C18:0), no gene assigned.
- H2O + Phosphatidylglycerol (dioctadecanoyl, n-C18:0) -> 2-Acyl-sn-glycero-3-phosphoglycerol (n-C18:0) + H+ + Octadecanoate (n-C18:0) in the periplasm. Phospholipase A1 (phosphatidylglycerol, n-C18:0) (periplasm), no gene assigned.
- 2 Phosphatidylglycerol (dioctadec-11-enoyl, n-C18:1) <-> Cardiolipin (tetraoctadec-11-enoyl, n-C18:1) + Glycerol in the periplasm. Cardiolipin synthase (periplasmic, n-C18:1), encoded by WP_018397403.1.
- Cardiolipin (tetraoctadec-11-enoyl, n-C18:1) + H2O -> H+ + 1,2-dioctadec-11-enoyl-sn-glycerol 3-phosphate + Phosphatidylglycerol (dioctadec-11-enoyl, n-C18:1) in the periplasm. Cardiolipin hydrolase (periplasm, n-C18:1), no gene assigned.
- H2O + 1,2-dioctadec-11-enoyl-sn-glycerol 3-phosphate -> 1,2-Diacyl-sn-glycerol (dioctadec-11-enoyl, n-C18:1) + Phosphate in the periplasm. Phosphatidate phosphatase (periplasmic, n-C18:1), no gene assigned.
- H2O + Phosphatidylglycerol (dioctadec-11-enoyl, n-C18:1) -> 2-Acyl-sn-glycero-3-phosphoglycerol (n-C18:1) + H+ + Octadecenoate (n-C18:1) in the periplasm. Phospholipase A1 (phosphatidylglycerol, n-C18:1) (periplasm), no gene assigned.
- H2O + Phosphatidylglycerophosphate (dihexadec-9-enoyl, n-C16:1) -> Phosphatidylglycerol (dihexadec-9-enoyl, n-C16:1) + Phosphate in the periplasm. Phosphatidylglycerol phosphate phosphatase (periplasm, n-C16:1) (EC 3.1.3.27), no gene assigned.
- H2O + Phosphatidylglycerophosphate (dioctadecanoyl, n-C18:0) -> Phosphatidylglycerol (dioctadecanoyl, n-C18:0) + Phosphate in the periplasm. Phosphatidylglycerol phosphate phosphatase (periplasm, n-C18:0) (EC 3.1.3.27), no gene assigned.
- H2O + Phosphatidylglycerophosphate (dioctadec-11-enoyl, n-C18:1) -> Phosphatidylglycerol (dioctadec-11-enoyl, n-C18:1) + Phosphate in the periplasm. Phosphatidylglycerol phosphate phosphatase (periplasm, n-C18:1) (EC 3.1.3.27), no gene assigned.
- H2O + Phosphatidylethanolamine (didodecanoyl, n-C12:0) -> 2-Acyl-sn-glycero-3-phosphoethanolamine (n-C12:0) + Dodecanoate (n-C12:0) + H+ in the periplasm. Phospholipase A1 (phosphatidylethanolamine, n-C12:0) (periplasm), no gene assigned.
- H2O + Phosphatidylethanolamine (ditetradecanoyl, n-C14:0) -> 2-Acyl-sn-glycero-3-phosphoethanolamine (n-C14:0) + H+ + Tetradecanoate (n-C14:0) in the periplasm. Phospholipase A1 (phosphatidylethanolamine, n-C14:0) (periplasm), no gene assigned.
- H2O + Phosphatidylethanolamine (dihexadecanoyl, n-C16:0) -> 2-Acyl-sn-glycero-3-phosphoethanolamine (n-C16:0) + H+ + Hexadecanoate (n-C16:0) in the periplasm. Phospholipase A1 (phosphatidylethanolamine, n-C16:0) (periplasm) (EC 3.1.1.32), no gene assigned.
- H2O + Phosphatidylethanolamine (dihexadec-9enoyl, n-C16:1) -> 2-Acyl-sn-glycero-3-phosphoethanolamine (n-C16:1) + H+ + Hexadecenoate (n-C16:1) in the periplasm. Phospholipase A1 (phosphatidylethanolamine, n-C16:1) (periplasm), no gene assigned.
- H2O + Phosphatidylethanolamine (dioctadecanoyl, n-C18:0) -> 2-Acyl-sn-glycero-3-phosphoethanolamine (n-C18:0) + H+ + Octadecanoate (n-C18:0) in the periplasm. Phospholipase A1 (phosphatidylethanolamine, n-C18:0) (periplasm) (EC 3.1.1.32), no gene assigned.
- H2O + Phosphatidylethanolamine (dioctadec-11-enoyl, n-C18:1) -> 2-Acyl-sn-glycero-3-phosphoethanolamine (n-C18:1) + H+ + Octadecenoate (n-C18:1) in the periplasm. Phospholipase A1 (phosphatidylethanolamine, n-C18:1) (periplasm), no gene assigned.
- H2O + Phosphatidylglycerol (ditetradec-7-enoyl, n-C14:1) -> 2-Acyl-sn-glycero-3-phosphoglycerol (n-C14:1) + H+ + Tetradecenoate (n-C14:1) in the periplasm. Phospholipase A1 (phosphatidylglycerol, n-C14:1) (periplasm), no gene assigned.
- 5 H+ + 3 Nicotinamide adenine dinucleotide - reduced + Sulfite -> 3 H2O + Hydrogen sulfide + 3 Nicotinamide adenine dinucleotide in the cytosol. Sulfite reductase, no gene assigned.

Subsystem: Glycerophospholipid metabolism